# Cobalamin transport and metabolism - Paraburkholderia kirstenboschensis
KEGG pathway pkf04980
Organism: Paraburkholderia kirstenboschensis (Prokaryotes > Bacteria > Betaproteobacteria > Paraburkholderia)
Derived from the reference map by orthology, which does not show that the pathway is active here.
Class: Organismal Systems > Digestive system

Interactions and regulation (reference wiring, genes placed by orthology)
Key: -> activation, -| inhibition, => induced expression, =| repressed expression, --- binding, -+- dissociation, ..> indirect effect, -/- lost interaction, ... state change.
RW095_37550 [MMAB] -> Cob(II)alamin (binding/association)
Cobamide coenzyme -> scpA

Genes
RW095_37550: cob(I)yrinic acid a,c-diamide adenosyltransferase [K00798; EC 2.5.1.17]
scpA (RW095_03555): methylmalonyl-CoA mutase [K01847; EC 5.4.99.2]
RW095_36235: homocysteine S-methyltransferase family protein [K00548; EC 2.1.1.13]
metH (RW095_36230): methionine synthase [K00548; EC 2.1.1.13]
